MapMan bin: Coenzyme metabolism > iron-sulfur cluster assembly machinery > cytosolic CIA system
Species: Olea europaea
Database: MapMan bin assignment (PLAZA 5.0)
Identifier: 7.11.3
Parent bin: Coenzyme metabolism > iron-sulfur cluster assembly machinery
Child terms with annotated genes: Coenzyme metabolism > iron-sulfur cluster assembly machinery > cytosolic CIA system > assembly phase (3); Coenzyme metabolism > iron-sulfur cluster assembly machinery > cytosolic CIA system > transfer phase (8)

Coenzyme metabolism > iron-sulfur cluster assembly machinery > cytosolic CIA system > assembly phase (3):
Oeu042207.1, Oeu045722.3, Oeu058762.1

Coenzyme metabolism > iron-sulfur cluster assembly machinery > cytosolic CIA system > transfer phase (8):
Oeu009219.1, Oeu012599.1, Oeu017090.1, Oeu017119.1, Oeu030104.1, Oeu047201.1, Oeu056927.1, Oeu057036.1
